5-phospho-alpha-D-ribose 1-diphosphate biosynthesis in Paracoccus suum

Class: Metabolic intermediate biosynthesis. Proteins placed by automatic annotation (unreviewed entries).

Sub-pathway: 5-phospho-alpha-D-ribose 1-diphosphate from D-ribose 5-phosphate (route I)
Step 1 of 1: ribose-phosphate diphosphokinase (EC 2.7.6.1). Genes: prs (DRW48_15690, A0A344PNH2)
  D-ribose 5-phosphate + ATP = 5-phospho-alpha-D-ribose 1-diphosphate + AMP + H(+) [RHEA:15609]

Sub-pathway: 5-phospho-alpha-D-ribose 1-diphosphate from D-ribose 5-phosphate (route II)
Step 3 of 3: ribose 1,5-bisphosphate phosphokinase (EC 2.7.4.23). Genes: phnN (DRW48_02355, A0A344PH28)
  alpha-D-ribose 1,5-bisphosphate + ATP = 5-phospho-alpha-D-ribose 1-diphosphate + ADP [RHEA:20109]

Not placed at a step:
Member: phosphopentomutase (EC 5.4.2.7). Genes: deoB (DRW48_09015, A0A344PKA4)
  2-deoxy-alpha-D-ribose 1-phosphate = 2-deoxy-D-ribose 5-phosphate [RHEA:27658]
  alpha-D-ribose 1-phosphate = D-ribose 5-phosphate [RHEA:18793]
